Selenocompound metabolism - Bartonella tribocorum BM1374166
KEGG pathway btx00450
Organism: Bartonella tribocorum BM1374166 (Prokaryotes > Bacteria > Alphaproteobacteria > Bartonella)
Genes are placed on KEGG's reference pathway by orthology. The organism may not use every step.
Class: Metabolism > Metabolism of other amino acids

[Reactions]
- L-Selenocysteine => L-Alanine + Hydrogen selenide. L-Selenocysteine + Reduced acceptor <=> Hydrogen selenide + L-Alanine + Acceptor (R03599, EC 4.4.1.16). Catalysed by cysteine desulfurase / selenocysteine lyase: nifS2 (BM1374166_01117).
- L-Selenomethionine => Selenomethionyl-tRNA(Met). ATP + L-Selenomethionine + tRNA(Met) <=> AMP + Diphosphate + Selenomethionyl-tRNA(Met) (R04773, EC 6.1.1.10). Catalysed by methionyl-tRNA synthetase: metS (BM1374166_01101).
- Selenite => Hydrogen selenide. Hydrogen selenide + 3 NADP+ + 3 H2O <=> Selenite + 3 NADPH + 5 H+ (R03596, EC 1.8.1.9). Catalysed by thioredoxin reductase (NADPH): trxB (BM1374166_00695).
- Methylselenic acid => Methaneselenol. 2 NADPH + 2 H+ + Methylselenic acid <=> 2 NADP+ + 2 H2O + Methaneselenol (R09372, EC 1.8.1.9). Catalysed by thioredoxin reductase (NADPH): trxB.
